# Riboflavin metabolism - Auricularia subglabra
KEGG pathway adl00740
Organism: Auricularia subglabra (Eukaryotes > Fungi > Basidiomycetes > Agaricomycetes)
Genes are placed on KEGG's reference pathway by orthology. The organism may not use every step.
Class: Metabolism > Metabolism of cofactors and vitamins

## Riboflavin biosynthesis, fungi, GTP => riboflavin/FMN/FAD (module M00911, partly present)
Step 1: GTP => 2,5-Diamino-6-(5-phospho-D-ribosylamino)pyrimidin-4(3H)-one. GTP + 4 H2O <=> Formate + 2,5-Diamino-6-(5-phospho-D-ribosylamino)pyrimidin-4(3H)-one + 2 Orthophosphate (R00425, EC 3.5.4.25). Catalysed by GTP cyclohydrolase II: AURDEDRAFT_43143.
Step 2: 2,5-Diamino-6-(5-phospho-D-ribosylamino)pyrimidin-4(3H)-one => 2,5-Diamino-6-(5-phospho-D-ribitylamino)pyrimidin-4(3H)-one. 2,5-Diamino-6-(5-phospho-D-ribosylamino)pyrimidin-4(3H)-one + NADH + H+ <=> 2,5-Diamino-6-(5-phospho-D-ribitylamino)pyrimidin-4(3H)-one + NAD+ (R09375, EC 1.1.1.302). Catalysed by 2,5-diamino-6-(ribosylamino)-4(3H)-pyrimidinone 5'-phosphate reductase: AURDEDRAFT_179567. Alternatively: 2,5-Diamino-6-(5-phospho-D-ribosylamino)pyrimidin-4(3H)-one + NADPH + H+ <=> 2,5-Diamino-6-(5-phospho-D-ribitylamino)pyrimidin-4(3H)-one + NADP+ (R09376, EC 1.1.1.302). Catalysed by 2,5-diamino-6-(ribosylamino)-4(3H)-pyrimidinone 5'-phosphate reductase: AURDEDRAFT_179567.
Step 3: 2,5-Diamino-6-(5-phospho-D-ribitylamino)pyrimidin-4(3H)-one => 5-Amino-6-(5'-phospho-D-ribitylamino)uracil. Reaction R09377. No gene is listed for this step.
Step 4: 5-Amino-6-(5'-phospho-D-ribitylamino)uracil => 5-Amino-6-(1-D-ribitylamino)uracil. Reaction R07280. No gene is listed for this step.
Step 5: New starting compound: D-Ribulose 5-phosphate => L-3,4-Dihydroxybutan-2-one 4-phosphate. D-Ribulose 5-phosphate <=> L-3,4-Dihydroxybutan-2-one 4-phosphate + Formate (R07281, EC 4.1.99.12). Catalysed by 3,4-dihydroxy 2-butanone 4-phosphate synthase: AURDEDRAFT_113049.
Step 6: 5-Amino-6-(1-D-ribitylamino)uracil + L-3,4-Dihydroxybutan-2-one 4-phosphate => 6,7-Dimethyl-8-(D-ribityl)lumazine. 5-Amino-6-(1-D-ribitylamino)uracil + L-3,4-Dihydroxybutan-2-one 4-phosphate <=> 6,7-Dimethyl-8-(D-ribityl)lumazine + 2 H2O + Orthophosphate (R04457, EC 2.5.1.78). Catalysed by 6,7-dimethyl-8-ribityllumazine synthase: AURDEDRAFT_180742.
Step 7: 6,7-Dimethyl-8-(D-ribityl)lumazine => Riboflavin. 2 6,7-Dimethyl-8-(D-ribityl)lumazine <=> Riboflavin + 5-Amino-6-(1-D-ribitylamino)uracil (R00066, EC 2.5.1.9). Catalysed by riboflavin synthase: AURDEDRAFT_110123.
Step 8: Riboflavin => FMN. ATP + Riboflavin <=> ADP + FMN (R00549, EC 2.7.1.26). Catalysed by riboflavin kinase: AURDEDRAFT_110582, AURDEDRAFT_37465.
Step 9: FMN => FAD. ATP + FMN <=> Diphosphate + FAD (R00161, EC 2.7.7.2). Catalysed by FAD synthetase: AURDEDRAFT_111533.

## Further reactions
FMN => Riboflavin. FMN + H2O <=> Riboflavin + Orthophosphate (R00548, EC 3.1.3.2). Catalysed by acid phosphatase: AURDEDRAFT_110289, AURDEDRAFT_114166, AURDEDRAFT_153204; low molecular weight phosphotyrosine protein phosphatase: AURDEDRAFT_109747.
Dimethylallyl diphosphate => Dimethylallyl phosphate. Dimethylallyl diphosphate + H2O <=> Dimethylallyl phosphate + Orthophosphate (R12896, EC 3.6.1.-). Catalysed by ADP-ribose diphosphatase: AURDEDRAFT_115525.
